Chorismate biosynthesis in Cochleicola gelatinilyticus

Class: Metabolic intermediate biosynthesis. Proteins placed by automatic annotation (unreviewed entries).

Sub-pathway: chorismate from D-erythrose 4-phosphate and phosphoenolpyruvate
Step 3 of 7: 3-dehydroquinate dehydratase (EC 4.2.1.10). Genes: aroQ (ULVI_11835, A0A167H336)
  3-dehydroquinate = 3-dehydroshikimate + H2O [RHEA:21096]
Step 5 of 7: shikimate kinase (EC 2.7.1.71). Genes: aroK (ULVI_14400, A0A167EM24)
  shikimate + ATP = 3-phosphoshikimate + ADP + H(+) [RHEA:13121]
Step 6 of 7: 3-phosphoshikimate 1-carboxyvinyltransferase (EC 2.5.1.19). Genes: aroA (ULVI_13345, A0A167EZQ0)
  3-phosphoshikimate + phosphoenolpyruvate = 5-O-(1-carboxyvinyl)-3-phosphoshikimate + phosphate [RHEA:21256]
Step 7 of 7: chorismate synthase (EC 4.2.3.5). Genes: aroC (ULVI_10700, A0A167GVN1)
  5-O-(1-carboxyvinyl)-3-phosphoshikimate = chorismate + phosphate [RHEA:21020]
